Organism: Lolium perenne
Source: MapMan bin assignment (PLAZA 5.0)

Genes assigned to this bin (6):
V3.Lp_chr1_0G12074, V3.Lp_chr1_0G6484, V3.Lp_chr4_0G24046, V3.Lp_chr4_0G24048, V3.Lp_chr4_0G24196, V3.Lp_chr7_0.1G1698

MapMan bin: Multi-process regulation > phosphatidylinositol and inositol phosphate system > biosynthesis > inositol phosphate kinase activities > inositol polyphosphate kinase (ITPK)
Identifier: 27.5.1.5.3
Parent bin: Multi-process regulation > phosphatidylinositol and inositol phosphate system > biosynthesis > inositol phosphate kinase activities
